A KEGG organism pathway
Organism: Virgibacillus salidurans (Prokaryotes > Bacteria > Bacilli > Virgibacillus)
The steps and any description are KEGG's general ones. This genome's genes are matched to them by orthology.

[Genes]
* mutS (KFZ58_09200): DNA mismatch repair protein MutS [K03555]
* KFZ58_11300: endonuclease MutS2 [K07456]
* mutL (KFZ58_09205): DNA mismatch repair endonuclease MutL [K03572]
* pcrA (KFZ58_04910): DNA helicase PcrA [K03657; EC 5.6.2.4]
* KFZ58_18735: UvrD-helicase domain-containing protein [K03657; EC 5.6.2.4]
* KFZ58_10165: exodeoxyribonuclease VII large subunit [K03601; EC 3.1.11.6]
* KFZ58_10160: exodeoxyribonuclease VII small subunit [K03602; EC 3.1.11.6]
* recJ (KFZ58_10940): single-stranded-DNA-specific exonuclease RecJ [K07462; EC 3.1.-.-]
* ssb (KFZ58_18965): single-stranded DNA-binding protein [K03111]
* dnaE (KFZ58_11535): DNA polymerase III subunit alpha [K02337; EC 2.7.7.7]
* KFZ58_08990: PolC-type DNA polymerase III [K03763; EC 2.7.7.7]
* dnaN (KFZ58_00010): DNA polymerase III subunit beta [K02338; EC 2.7.7.7]
* dnaX (KFZ58_00195): DNA polymerase III subunit gamma/tau [K02343; EC 2.7.7.7]
* holB (KFZ58_00280): DNA polymerase III subunit delta' [K02341; EC 2.7.7.7]
* KFZ58_06270: 3'-5' exonuclease [K02342; EC 2.7.7.7]
* ligA (KFZ58_04915): NAD-dependent DNA ligase LigA [K01972; EC 6.5.1.2]
* KFZ58_18740: DNA adenine methylase [K06223; EC 2.1.1.72]

The pathway described above: Mismatch repair - Virgibacillus salidurans
KEGG pathway vik03430
Class: Genetic Information Processing > Replication and repair
